Organism: Medicago truncatula
Source: MapMan bin assignment (PLAZA 5.0)

Subgroup 1 (2):
Medtr4g056140 Medtr8g019570

MapMan bin: Lipid metabolism > glycerolipid biosynthesis > triacylglycerol > phospholipid:diacylglycerol acyltransferase activities
Identifier: 5.2.3.2
Parent bin: Lipid metabolism > glycerolipid biosynthesis > triacylglycerol
Child terms with annotated genes: Lipid metabolism > glycerolipid biosynthesis > triacylglycerol > phospholipid:diacylglycerol acyltransferase activities > phospholipid:diacylglycerol acyltransferase (PDAT) (2)
